N(7)-methylguanine-tRNA biosynthesis in Rhodocyclus tenuis

Class: tRNA modification. Proteins placed by automatic annotation (unreviewed entries).

Member: tRNA (guanine(46)-N(7))-methyltransferase (EC 2.1.1.33). Genes: trmB (GGD90_000817, A0A840G674)
  guanosine(46) in tRNA + S-adenosyl-L-methionine = N(7)-methylguanosine(46) in tRNA + S-adenosyl-L-homocysteine [RHEA:42708]
